Thiamine biosynthesis in Proteiniborus MB09-C3

Genome GCF_030263895.1 (Clostridia); 6 of 11 orthologous groups present.

- ThiD, Hydroxymethylpyrimidine/phosphomethylpyrimidine kinase (COG0351; EC 2.7.1.49;EC 2.7.4.7): QO263_RS01405 (WP_285625570.1, 268 aa), QO263_RS07715 (WP_285628451.1, 273 aa)
  4-amino-5-hydroxymethyl-2-methylpyrimidine + ATP = 4-amino-2-methyl-5-(phosphooxymethyl)pyrimidine + ADP + H(+); 4-amino-2-methyl-5-(phosphooxymethyl)pyrimidine + ATP = 4-amino-2-methyl-5-(diphosphooxymethyl)pyrimidine + ADP
- ThiS, Sulfur carrier protein ThiS (COG2104): QO263_RS12300 (WP_285621883.1, 65 aa)
- ThiE, Thiamine monophosphate synthase (COG0352; EC 2.5.1.3): QO263_RS01390 (WP_285625562.1, 209 aa), QO263_RS07730 (WP_285628460.1, 210 aa)
  (1) 2-[(2R,5Z)-2-carboxy-4-methylthiazol-5(2H)-ylidene]ethyl phosphate + 4-amino-2-methyl-5-(diphosphooxymethyl)pyrimidine + 2 H(+) = thiamine phosphate + CO2 + diphosphate. (2) 2-(2-carboxy-4-methylthiazol-5-yl)ethyl phosphate + 4-amino-2-methyl-5-(diphosphooxymethyl)pyrimidine + 2 H(+) = thiamine phosphate + CO2 + diphosphate. (3) 4-methyl-5-(2-phosphooxyethyl)-thiazole + 4-amino-2-methyl-5-(diphosphooxymethyl)pyrimidine + H(+) = thiamine phosphate + diphosphate
- ThiI, Adenylyl- and sulfurtransferase ThiI (COG0301; EC 2.8.1.4): QO263_RS14330 (WP_285622871.1, 389 aa)
  [ThiI sulfur-carrier protein]-S-sulfanyl-L-cysteine + a uridine in tRNA + 2 reduced [2Fe-2S]-[ferredoxin] + ATP + H(+) = [ThiI sulfur-carrier protein]-L-cysteine + a 4-thiouridine in tRNA + 2 oxidized [2Fe-2S]-[ferredoxin] + AMP + diphosphate
- ThiM, Hydroxyethylthiazole kinase (COG2145; EC 2.7.1.50): QO263_RS01395 (WP_285625565.1, 270 aa), QO263_RS07725 (WP_285628457.1, 274 aa)
  5-(2-hydroxyethyl)-4-methylthiazole + ATP = 4-methyl-5-(2-phosphooxyethyl)-thiazole + ADP + H(+)
- ThiN, Thiamine pyrophosphokinase (COG1564; EC 2.7.6.2): QO263_RS11660 (WP_285621531.1, 208 aa)
  thiamine + ATP = thiamine diphosphate + AMP + H(+)
Not found in this genome: ThiC (COG0422), ThiG (COG2022), ThiH (COG1060), ThiL (COG0611), ThiR (COG1992)
